Photobacterium_phosphoreum_S48_bc43__testmultiplegenomes.RAST.fbamodel (TheMEMOLab/SalmonMicrobialGenomeAtlas_SMGA): superpathway of chorismate metabolism
Organism: Photobacterium phosphoreum
5 reactions and 4 genes.
The model file names no subsystems; reactions are grouped by the subsystem or pathway that their identifiers have in BiGG, VMH, KEGG or MetaCyc, so a group may be only a fragment of its pathway.

1. 1,4-dihydroxy-2-naphthoate octaprenyltransferase (rxn08333_c0), EC 2.5.1.74
   1-4-Dihydroxy-2-naphthoate + Farnesylfarnesylgeraniol → CO2 + PPi + 2-Demethylmenaquinol 8  (cytosol_0)
   Genes: Photobacterium_phosphoreum_S48_bc43__testmultiplegenomes.RAST.CDS.3358

2. S-adenosylmethione:2-demthylmenaquinole methyltransferase (menaquinone 8) (rxn08130_c0), EC 2.1.1.163
   S-Adenosyl-L-methionine + 2-Demethylmenaquinol 8 ⇌ S-Adenosyl-homocysteine + H+ + Menaquinol 8  (cytosol_0)
   Genes: Photobacterium_phosphoreum_S48_bc43__testmultiplegenomes.RAST.CDS.243

3. 5 demethylubiquinone 8 methyltransferase (rxn08353_c0), EC 2.1.1.64
   S-Adenosyl-L-methionine + 2-Octaprenyl-3-methyl-5-hydroxy-6-methoxy-1,4-benzoquinol ⇌ S-Adenosyl-homocysteine + H+ + Ubiquinol-8  (cytosol_0)
   Genes: Photobacterium_phosphoreum_S48_bc43__testmultiplegenomes.RAST.CDS.1358

4. 2-Octaprenyl-6-methoxy-benzoquinol methylase (rxn09039_c0), EC 2.1.1.201
   S-Adenosyl-L-methionine + 2-Octaprenyl-6-methoxy-1,4-benzoquinol ⇌ S-Adenosyl-homocysteine + H+ + 2-Octaprenyl3-methyl-6-methoxy- 1,4-benzoquinol  (cytosol_0)
   Genes: Photobacterium_phosphoreum_S48_bc43__testmultiplegenomes.RAST.CDS.243

5. GTP 7,8-8,9-dihydrolase (rxn00299_c0), EC 3.5.4.16
   H2O + GTP → Formate + H+ + 7,8-Dihydroneopterin 3'-triphosphate  (cytosol_0)
   Genes: Photobacterium_phosphoreum_S48_bc43__testmultiplegenomes.RAST.CDS.1755

Genes: Photobacterium_phosphoreum_S48_bc43__testmultiplegenomes.RAST.CDS.3358, Photobacterium_phosphoreum_S48_bc43__testmultiplegenomes.RAST.CDS.1358, Photobacterium_phosphoreum_S48_bc43__testmultiplegenomes.RAST.CDS.1755, Photobacterium_phosphoreum_S48_bc43__testmultiplegenomes.RAST.CDS.243